A KEGG organism pathway
Organism: Neisseria dumasiana (Prokaryotes > Bacteria > Betaproteobacteria > Neisseria)
Derived from the reference map by orthology, which does not show that the pathway is active here.

Genes
* secD (LVJ88_05825): protein translocase subunit SecD [K03072]
* secF (LVJ88_05820): protein translocase subunit SecF [K03074]
* secE (LVJ88_01115): preprotein translocase subunit SecE [K03073]
* secG (LVJ88_08030): preprotein translocase subunit SecG [K03075]
* secY (LVJ88_01840): preprotein translocase subunit SecY [K03076]
* yajC (LVJ88_05830): preprotein translocase subunit YajC [K03210]
* yidC (LVJ88_01295): membrane protein insertase YidC [K03217]
* secA (LVJ88_03520): preprotein translocase subunit SecA [K03070; EC 7.4.2.8]
* ftsY (LVJ88_11585): signal recognition particle-docking protein FtsY [K03110]
* secB (LVJ88_03005): protein-export chaperone SecB [K03071]
* ffh (LVJ88_01025): signal recognition particle protein [K03106; EC 3.6.5.4]
* tatA (LVJ88_03840): Sec-independent protein translocase subunit TatA [K03116]
* tatB (LVJ88_03845): Sec-independent protein translocase protein TatB [K03117]
* tatC (LVJ88_03850): twin-arginine translocase subunit TatC [K03118]
* LVJ88_09070: conjugal transfer protein TraF [K03200]
* LVJ88_12050: conjugal transfer protein TraF [K03200]
* LVJ88_09105: TrbG/VirB9 family P-type conjugative transfer protein [K03204]
* LVJ88_12015: TrbG/VirB9 family P-type conjugative transfer protein [K03204]
* LVJ88_09080: type IV secretion system protein [K03201]
* LVJ88_12040: type IV secretion system protein [K03201]
* LVJ88_09100: type IV secretion system protein [K03203]
* LVJ88_12020: type IV secretion system protein [K03203]
* virB10 (LVJ88_09120): type IV secretion system protein VirB10 [K03195]
* virB10 (LVJ88_12010): type IV secretion system protein VirB10 [K03195]
* LVJ88_09060: conjugal transfer protein [K03199; EC 7.4.2.8]
* LVJ88_12055: conjugal transfer protein [K03199; EC 7.4.2.8]
* tadA (LVJ88_09125): Flp pilus assembly complex ATPase component TadA [K03196; EC 7.4.2.8]
* tadA (LVJ88_12005): Flp pilus assembly complex ATPase component TadA [K03196; EC 7.4.2.8]
* LVJ88_09145: type IV secretory system conjugative DNA transfer family protein [K03205; EC 7.4.2.8]
* LVJ88_11985: type IV secretory system conjugative DNA transfer family protein [K03205; EC 7.4.2.8]
* vgrG (LVJ88_00810): type VI secretion system tip protein VgrG [K11904]
* vgrG (LVJ88_02200): type VI secretion system tip protein VgrG [K11904]
* vgrG (LVJ88_04775): type VI secretion system tip protein VgrG [K11904]
* vgrG (LVJ88_05630): type VI secretion system tip protein VgrG [K11904]
* vgrG (LVJ88_05965): type VI secretion system tip protein VgrG [K11904]
* vgrG (LVJ88_06440): type VI secretion system tip protein VgrG [K11904]
* vgrG (LVJ88_07695): type VI secretion system tip protein VgrG [K11904]
* vgrG (LVJ88_08670): type VI secretion system tip protein VgrG [K11904]
* vgrG (LVJ88_09640): type VI secretion system tip protein VgrG [K11904]
* vgrG (LVJ88_12330): type VI secretion system tip protein VgrG [K11904]
* LVJ88_07645: type VI secretion system tube protein Hcp [K11903]
* LVJ88_08985: Hcp family type VI secretion system effector [K11903]
* tssJ (LVJ88_07675): type VI secretion system lipoprotein TssJ [K11906]
* tssJ (LVJ88_10555): type VI secretion system lipoprotein TssJ [K11906]
* tssM (LVJ88_07690): type VI secretion system membrane subunit TssM [K11891]
* LVJ88_10580: type VI secretion protein IcmF [K11891]
* tssL (LVJ88_07685): type VI secretion system protein TssL, long form [K11892]
* LVJ88_08975: DotU family type IV/VI secretion system protein [K11892]
* tssH (LVJ88_07670): type VI secretion system ATPase TssH [K11907]
* tssH (LVJ88_08990): type VI secretion system ATPase TssH [K11907]

The pathway described above: Bacterial secretion system - Neisseria dumasiana
KEGG pathway ndu03070
Class: Environmental Information Processing > Membrane transport
